Clusters of the STRING functional association network
Organism: Drosophila melanogaster
Each line gives the genes, then the name.

Chd64, tgo, Fkbp39, blow, gce, ss, CG43319, trh, CG1847, Swip-1, Met, Hph, sima -> Motif C-terminal to PAS motifs (likely to contribute to PAS structural domain), and Juvenile hormone response element binding
tgo, blow, trh, Swip-1, Hph, sima -> PAS fold, and EF-hand domain-containing protein D1/2
Chd64, Fkbp39, gce, ss, CG1847, Met -> Aryl hydrocarbon receptor complex, and Juvenile hormone response element binding
pelo, CG3909, tst, CG8777, HBS1 -> Ski complex, and eRF1 domain 3
PPP1R15, slbo, SREBP, cbt, trbl, S1P, PEK, Xrp1, bigmax, SCAP, Atf6, S2P, Ire1, net, Mondo, Mnt, Usf, Xbp1, Atf3, Myc, crc, Irbp18, Max, CG46314 -> Mixed, incl. ER-nucleus signaling pathway, and Basic-leucine zipper domain superfamily
slbo, SREBP, trbl, S1P, PEK, SCAP, Atf6, S2P, Ire1, Xbp1, Atf3, crc -> ER-nucleus signaling pathway, and Triglyceride mobilization
PEK, Atf6, Ire1, Xbp1, crc -> Integrated stress response signaling, and Triglyceride mobilization
cbt, bigmax, Mondo, Mnt, Myc, Max -> Mixed, incl. ChREBP activates metabolic gene expression, and Ubiquitin-specific protease binding
ct, ocm, kn, chn, ab, lama -> Mixed, incl. CUT domain, and Negative regulation of compound eye cone cell fate specification
Kah, dmrt11E, CG6163, Ir67b, CG11149, CG15480, CG6689, Hexim, beat-IIb, dmrt93B, HHEX, nau, CG7786, CG17716, CG32006, fd102C, CG33557, Sox102F, CG16815, Doa, Larp7, meso18E, Sfp24Bd, CG34427, CG4374, CG14117, CG11617, CG33978, CG33203, RunxA, CG12605, dsf, fuss, Drgx, CG31999, sens-2, CG15824, bin3 -> Mostly uncharacterized, incl. snRNA binding, and DMRT family
Kah, dmrt11E, CG6163, CG15480, CG6689, dmrt93B, HHEX, nau, CG7786, CG33557, CG16815, meso18E, Sfp24Bd, CG4374, CG11617, RunxA, CG12605, dsf, fuss, Drgx, sens-2, CG15824 -> Mostly uncharacterized, incl. DMRT family, and co-SMAD binding
dmrt11E, CG15480, CG6689, dmrt93B, CG7786, CG16815, CG4374, RunxA, CG12605, dsf, fuss, sens-2 -> Mixed, incl. DMRT family, and co-SMAD binding
CG6689, CG7786, CG4374, RunxA, dsf, sens-2 -> Mixed, incl. PAR basic leucine zipper protein, and THAP-type zinc finger superfamily
dmrt11E, CG15480, dmrt93B, CG16815, CG12605, fuss -> Mixed, incl. DMRT family, and co-SMAD binding
Zcchc7, Trf4, CG11454, Trf4-2, CG4622, Trf4-1 -> TRAMP complex, and PSP, proline-rich
Kah, HHEX, Sfp24Bd, CG11617, Drgx, CG15824 -> Mixed, incl. OAR motif, and Homeobox KN domain
CG11149, Hexim, beat-IIb, CG32006, fd102C, Sox102F, Larp7, CG34427, CG14117, CG33978, CG31999, bin3 -> Mixed, incl. 7SK snRNP, and RNA methyltransferase Bin3-like
CG11149, CG32006, CG34427, CG14117, CG33978 -> Mixed, incl. Glycosyl-transferase for dystroglycan, and FORKHEAD
Grip, CG14968, sing, st, CG6310, CG5080, siz, lmd, CG9416, CG8501, sns, CG34402, Vrp1, Cubn, gol, kon, CG7179, CG42814, CG43165, fred, kirre, Amnionless, CG42255, ed, mgl, rst, hbs, CG43736 -> Mixed, incl. Nephrin family interactions, and Renal absorption
Grip, sing, CG6310, CG5080, siz, lmd, CG9416, CG8501, sns, Vrp1, gol, kon, fred, kirre, ed, rst, hbs, CG43736 -> Mixed, incl. Nephrin family interactions, and Myoblast fusion
Grip, sing, siz, lmd, sns, Vrp1, kon, fred, kirre, ed, rst, hbs, CG43736 -> Nephrin family interactions, and Myoblast fusion
lmd, sns, Vrp1, kirre, rst, hbs -> Mixed, incl. Filtration diaphragm, and Filopodium tip
Grip, kon, fred, ed, CG43736 -> Muscle organ morphogenesis, and Cell tip
CG6310, CG5080, CG9416, CG8501, gol -> Mixed, incl. PA domain, and Peptidase family M28
CG14968, st, CG34402, Cubn, CG7179, CG42814, CG43165, Amnionless, CG42255, mgl -> Renal absorption, and Cobalamin (Cbl, vitamin B12) transport and metabolism
CG14968, Cubn, Amnionless, CG42255, mgl -> Renal absorption, and Transport of RCbl within the body
Proc-R, Orcokinin, ETH, gsb-n, Akh, Mip, Lk, Lkr, CapaR, Proc, Dh31, AstC, rk, Pburs, sNPF, Hug, PK2-R1, PK2-R2, Crz, Eh, Lgr1, sqz, Burs, CCAP, AstA, Capa, Dh44-R1, FMRFa, AkhR, TrissinR, Dh44-R2, CCHa1, Gpb5, Nplp1, Trissin, natalisin, SIFaR, CCHa2, CCAP-R, SIFa, PK1-R, Lst, NPFR, RYa, CrzR, MsR1, TkR99D, MsR2, Dh31-R, NPF, sNPF-R, dimm, Tk, CG15537, ETHR, AstCC, Dh44, RYa-R, Gpa2 -> Neuropeptide signaling pathway, and Hormone
Proc-R, Orcokinin, ETH, Akh, Mip, Lk, Lkr, CapaR, Dh31, AstC, rk, Pburs, sNPF, Hug, PK2-R1, PK2-R2, Crz, Eh, Lgr1, Burs, CCAP, AstA, Capa, Dh44-R1, AkhR, TrissinR, Dh44-R2, CCHa1, Gpb5, Trissin, natalisin, SIFaR, CCHa2, CCAP-R, SIFa, PK1-R, Lst, NPFR, RYa, CrzR, MsR1, TkR99D, MsR2, Dh31-R, NPF, sNPF-R, Tk, CG15537, ETHR, AstCC, Dh44, RYa-R, Gpa2 -> Neuropeptide signaling pathway, and Hormone
Proc-R, Orcokinin, ETH, Akh, Mip, Lk, Lkr, CapaR, Dh31, AstC, rk, Pburs, sNPF, Hug, PK2-R1, PK2-R2, Crz, Eh, Lgr1, Burs, CCAP, AstA, Capa, Dh44-R1, AkhR, TrissinR, Dh44-R2, CCHa1, Gpb5, Trissin, natalisin, SIFaR, CCHa2, CCAP-R, SIFa, NPFR, RYa, CrzR, MsR1, MsR2, Dh31-R, NPF, sNPF-R, ETHR, AstCC, Dh44, RYa-R, Gpa2 -> Neuropeptide signaling pathway, and Hormone
Proc-R, Orcokinin, ETH, Akh, Lk, Dh31, AstC, rk, Pburs, sNPF, Crz, Eh, Lgr1, Burs, CCAP, AstA, AkhR, TrissinR, CCHa1, Gpb5, Trissin, natalisin, CCHa2, CCAP-R, NPFR, CrzR, MsR1, Dh31-R, NPF, sNPF-R, ETHR, AstCC, Gpa2 -> Hormone, and Neuropeptide signaling pathway
Orcokinin, ETH, Akh, Lk, Dh31, AstC, rk, Pburs, sNPF, Crz, Eh, Lgr1, Burs, CCAP, AstA, AkhR, CCHa1, Gpb5, CCHa2, NPFR, CrzR, NPF, sNPF-R, ETHR, AstCC, Gpa2 -> Hormone, and Neuropeptide signaling pathway
Orcokinin, Akh, Lk, Dh31, AstC, sNPF, Crz, AstA, AkhR, CCHa1, CCHa2, NPFR, CrzR, NPF, sNPF-R -> Neuropeptide, and Corazonin receptor activity
Orcokinin, AstC, sNPF, CCHa1, CCHa2, NPFR, NPF, sNPF-R -> Mixed, incl. Endocrine process, and Neuropeptide CCHamide 1/2
ETH, rk, Pburs, Eh, Burs, CCAP, ETHR -> Mixed, incl. Bursicon neuropeptide hormone complex, and Ecdysis-triggering hormone activity
RIOK1, CG3008, Art8, vls, Art9, Art3, icln, csul, Art7, CG31957, Ntmt -> Peptidyl-arginine methylation, and Methylosome
RIOK1, CG3008, vls, icln, csul, CG31957 -> Methylosome, and RIO-like kinase
TrissinR, Trissin, natalisin, CCAP-R, MsR1, Dh31-R -> Mixed, incl. Hormone receptor domain, and Myosuppressin receptor activity
Mip, Lkr, CapaR, Hug, PK2-R1, PK2-R2, Capa, Dh44-R1, Dh44-R2, SIFaR, SIFa, MsR2, Dh44 -> Neuropeptide signaling pathway
Lkr, CapaR, Hug, PK2-R2, Capa, Dh44-R1, Dh44-R2, Dh44 -> Mixed, incl. Myostimulatory hormone activity, and GPCR, family 2, diuretic hormone receptor
gsb-n, sqz, FMRFa, Nplp1, dimm -> Mixed, incl. Behavioral defense response, and Neuroendocrine cell differentiation
